Ciclev10017910m.g targets (part 1 of 2)
Citrus clementina, PlantRegMap

Method: promoter scan with the factor's binding motif, no further support

Genes with the motif in their promoter (1721):
Ciclev10033750m.g, Ciclev10005736m.g, Ciclev10006789m.g, Ciclev10018198m.g, Ciclev10003075m.g, Ciclev10007350m.g, Ciclev10017805m.g, Ciclev10011433m.g, Ciclev10004616m.g, Ciclev10002177m.g, Ciclev10030948m.g, Ciclev10008943m.g, Ciclev10008058m.g, Ciclev10012732m.g, Ciclev10030160m.g, Ciclev10024080m.g, Ciclev10010227m.g, Ciclev10013525m.g, Ciclev10008581m.g, Ciclev10015907m.g, Ciclev10033824m.g, Ciclev10033869m.g, Ciclev10005568m.g, Ciclev10011290m.g, Ciclev10018257m.g,
Ciclev10010158m.g, Ciclev10016498m.g, Ciclev10028304m.g, Ciclev10019165m.g, Ciclev10003485m.g, Ciclev10023610m.g, Ciclev10031032m.g, Ciclev10007023m.g, Ciclev10030325m.g, Ciclev10030938m.g, Ciclev10017875m.g, Ciclev10033531m.g, Ciclev10024210m.g, Ciclev10015213m.g, Ciclev10032706m.g, Ciclev10009955m.g, Ciclev10017689m.g, Ciclev10030927m.g, Ciclev10028431m.g, Ciclev10024245m.g, Ciclev10006642m.g, Ciclev10006893m.g, Ciclev10021006m.g, Ciclev10010679m.g, Ciclev10017705m.g,
Ciclev10006603m.g, Ciclev10008199m.g, Ciclev10019820m.g, Ciclev10027263m.g, Ciclev10024293m.g, Ciclev10000789m.g, Ciclev10001979m.g, Ciclev10021557m.g, Ciclev10021315m.g, Ciclev10012757m.g, Ciclev10018123m.g, Ciclev10028177m.g, Ciclev10029093m.g, Ciclev10006484m.g, Ciclev10023605m.g, Ciclev10024719m.g, Ciclev10030433m.g, Ciclev10014787m.g, Ciclev10007399m.g, Ciclev10019771m.g, Ciclev10004188m.g, Ciclev10025251m.g, Ciclev10018921m.g, Ciclev10000541m.g, Ciclev10025963m.g,
Ciclev10029315m.g, Ciclev10018750m.g, Ciclev10020949m.g, Ciclev10017235m.g, Ciclev10007910m.g, Ciclev10007420m.g, Ciclev10030411m.g, Ciclev10032172m.g, Ciclev10008006m.g, Ciclev10020276m.g, Ciclev10007321m.g, Ciclev10027794m.g, Ciclev10026640m.g, Ciclev10021291m.g, Ciclev10018117m.g, Ciclev10018538m.g, Ciclev10018622m.g, Ciclev10004185m.g, Ciclev10010745m.g, Ciclev10015105m.g, Ciclev10033813m.g, Ciclev10027721m.g, Ciclev10027763m.g, Ciclev10014282m.g, Ciclev10030288m.g,
Ciclev10004384m.g, Ciclev10020055m.g, Ciclev10001108m.g, Ciclev10028635m.g, Ciclev10001767m.g, Ciclev10023887m.g, Ciclev10003704m.g, Ciclev10003953m.g, Ciclev10013413m.g, Ciclev10007747m.g, Ciclev10019321m.g, Ciclev10028138m.g, Ciclev10004433m.g, Ciclev10010746m.g, Ciclev10004535m.g, Ciclev10001818m.g, Ciclev10014735m.g, Ciclev10000004m.g, Ciclev10030554m.g, Ciclev10010934m.g, Ciclev10017761m.g, Ciclev10014393m.g, Ciclev10031818m.g, Ciclev10033998m.g, Ciclev10027379m.g,
Ciclev10012322m.g, Ciclev10031324m.g, Ciclev10008372m.g, Ciclev10013959m.g, Ciclev10023260m.g, Ciclev10010067m.g, Ciclev10023766m.g, Ciclev10030907m.g, Ciclev10001058m.g, Ciclev10008619m.g, Ciclev10010469m.g, Ciclev10027912m.g, Ciclev10018472m.g, Ciclev10023632m.g, Ciclev10030315m.g, Ciclev10027264m.g, Ciclev10003030m.g, Ciclev10020155m.g, Ciclev10017548m.g, Ciclev10005113m.g, Ciclev10012971m.g, Ciclev10011799m.g, Ciclev10012375m.g, Ciclev10011699m.g, Ciclev10014171m.g,
Ciclev10026900m.g, Ciclev10024030m.g, Ciclev10024113m.g, Ciclev10009426m.g, Ciclev10003699m.g, Ciclev10007634m.g, Ciclev10009740m.g, Ciclev10019373m.g, Ciclev10007362m.g, Ciclev10027695m.g, Ciclev10031585m.g, Ciclev10007957m.g, Ciclev10027961m.g, Ciclev10006291m.g, Ciclev10008200m.g, Ciclev10009622m.g, Ciclev10003913m.g, Ciclev10031007m.g, Ciclev10028752m.g, Ciclev10031969m.g, Ciclev10033266m.g, Ciclev10027742m.g, Ciclev10022085m.g, Ciclev10011536m.g, Ciclev10026750m.g,
Ciclev10019562m.g, Ciclev10010291m.g, Ciclev10015999m.g, Ciclev10011287m.g, Ciclev10010635m.g, Ciclev10003971m.g, Ciclev10009109m.g, Ciclev10018944m.g, Ciclev10022675m.g, Ciclev10003172m.g, Ciclev10029409m.g, Ciclev10027728m.g, Ciclev10025648m.g, Ciclev10013417m.g, Ciclev10014232m.g, Ciclev10030024m.g, Ciclev10032293m.g, Ciclev10019361m.g, Ciclev10009718m.g, Ciclev10033559m.g, Ciclev10030681m.g, Ciclev10009204m.g, Ciclev10025744m.g, Ciclev10006787m.g, Ciclev10007150m.g,
Ciclev10005849m.g, Ciclev10014079m.g, Ciclev10010182m.g, Ciclev10031173m.g, Ciclev10033216m.g, Ciclev10026925m.g, Ciclev10004144m.g, Ciclev10018715m.g, Ciclev10004238m.g, Ciclev10004629m.g, Ciclev10017245m.g, Ciclev10014776m.g, Ciclev10003684m.g, Ciclev10017586m.g, Ciclev10013545m.g, Ciclev10002795m.g, Ciclev10003095m.g, Ciclev10004634m.g, Ciclev10006195m.g, Ciclev10004152m.g, Ciclev10015535m.g, Ciclev10013993m.g, Ciclev10024419m.g, Ciclev10024122m.g, Ciclev10004216m.g,
Ciclev10033211m.g, Ciclev10030905m.g, Ciclev10008285m.g, Ciclev10018371m.g, Ciclev10024062m.g, Ciclev10013420m.g, Ciclev10033350m.g, Ciclev10016635m.g, Ciclev10010261m.g, Ciclev10001759m.g, Ciclev10017793m.g, Ciclev10033427m.g, Ciclev10012448m.g, Ciclev10021219m.g, Ciclev10002229m.g, Ciclev10025311m.g, Ciclev10000799m.g, Ciclev10022424m.g, Ciclev10022536m.g, Ciclev10023890m.g, Ciclev10022485m.g, Ciclev10021371m.g, Ciclev10029394m.g, Ciclev10033094m.g, Ciclev10017624m.g,
Ciclev10030787m.g, Ciclev10022419m.g, Ciclev10026799m.g, Ciclev10003968m.g, Ciclev10015161m.g, Ciclev10024664m.g, Ciclev10024531m.g, Ciclev10027042m.g, Ciclev10003846m.g, Ciclev10004041m.g, Ciclev10023273m.g, Ciclev10004380m.g, Ciclev10028917m.g, Ciclev10012547m.g, Ciclev10031484m.g, Ciclev10025792m.g, Ciclev10003985m.g, Ciclev10000230m.g, Ciclev10003678m.g, Ciclev10029922m.g, Ciclev10001214m.g, Ciclev10009697m.g, Ciclev10009541m.g, Ciclev10003275m.g, Ciclev10015353m.g,
Ciclev10016191m.g, Ciclev10005444m.g, Ciclev10010391m.g, Ciclev10028096m.g, Ciclev10021220m.g, Ciclev10023392m.g, Ciclev10007669m.g, Ciclev10025318m.g, Ciclev10008050m.g, Ciclev10000216m.g, Ciclev10013130m.g, Ciclev10009160m.g, Ciclev10014399m.g, Ciclev10003690m.g, Ciclev10013687m.g, Ciclev10030533m.g, Ciclev10010918m.g, Ciclev10010620m.g, Ciclev10004172m.g, Ciclev10013277m.g, Ciclev10022530m.g, Ciclev10012645m.g, Ciclev10000855m.g, Ciclev10032827m.g, Ciclev10009629m.g,
Ciclev10032807m.g, Ciclev10002418m.g, Ciclev10010155m.g, Ciclev10025016m.g, Ciclev10017528m.g, Ciclev10028892m.g, Ciclev10016311m.g, Ciclev10013720m.g, Ciclev10008900m.g, Ciclev10010596m.g, Ciclev10026127m.g, Ciclev10011332m.g, Ciclev10017082m.g, Ciclev10002416m.g, Ciclev10026997m.g, Ciclev10006392m.g, Ciclev10025952m.g, Ciclev10006865m.g, Ciclev10027203m.g, Ciclev10018329m.g, Ciclev10004414m.g, Ciclev10018152m.g, Ciclev10006542m.g, Ciclev10023123m.g, Ciclev10001394m.g,
Ciclev10013441m.g, Ciclev10024225m.g, Ciclev10007182m.g, Ciclev10013300m.g, Ciclev10000147m.g, Ciclev10012327m.g, Ciclev10005766m.g, Ciclev10031253m.g, Ciclev10031922m.g, Ciclev10025093m.g, Ciclev10017189m.g, Ciclev10000762m.g, Ciclev10009447m.g, Ciclev10017819m.g, Ciclev10032343m.g, Ciclev10008710m.g, Ciclev10018877m.g, Ciclev10003576m.g, Ciclev10011385m.g, Ciclev10030349m.g, Ciclev10023161m.g, Ciclev10033073m.g, Ciclev10019340m.g, Ciclev10013605m.g, Ciclev10003643m.g,
Ciclev10028243m.g, Ciclev10030090m.g, Ciclev10001042m.g, Ciclev10030945m.g, Ciclev10010719m.g, Ciclev10004620m.g, Ciclev10030460m.g, Ciclev10020826m.g, Ciclev10018129m.g, Ciclev10006721m.g, Ciclev10027983m.g, Ciclev10016491m.g, Ciclev10014521m.g, Ciclev10018707m.g, Ciclev10009728m.g, Ciclev10031572m.g, Ciclev10001968m.g, Ciclev10008790m.g, Ciclev10027625m.g, Ciclev10007384m.g, Ciclev10017494m.g, Ciclev10024688m.g, Ciclev10022060m.g, Ciclev10013576m.g, Ciclev10003115m.g,
Ciclev10030437m.g, Ciclev10023536m.g, Ciclev10014997m.g, Ciclev10027175m.g, Ciclev10014775m.g, Ciclev10032703m.g, Ciclev10033443m.g, Ciclev10032804m.g, Ciclev10000345m.g, Ciclev10000921m.g, Ciclev10012557m.g, Ciclev10021867m.g, Ciclev10028815m.g, Ciclev10009275m.g, Ciclev10006648m.g, Ciclev10013228m.g, Ciclev10013870m.g, Ciclev10003449m.g, Ciclev10017874m.g, Ciclev10010144m.g, Ciclev10008836m.g, Ciclev10027533m.g, Ciclev10027836m.g, Ciclev10033600m.g, Ciclev10032164m.g,
Ciclev10026557m.g, Ciclev10027387m.g, Ciclev10027588m.g, Ciclev10013335m.g, Ciclev10025842m.g, Ciclev10002484m.g, Ciclev10027390m.g, Ciclev10011292m.g, Ciclev10031026m.g, Ciclev10010780m.g, Ciclev10021946m.g, Ciclev10017475m.g, Ciclev10016450m.g, Ciclev10030031m.g, Ciclev10019365m.g, Ciclev10017045m.g, Ciclev10012247m.g, Ciclev10006124m.g, Ciclev10000622m.g, Ciclev10003840m.g, Ciclev10028129m.g, Ciclev10023781m.g, Ciclev10012845m.g, Ciclev10006620m.g, Ciclev10001428m.g,
Ciclev10004852m.g, Ciclev10029802m.g, Ciclev10009195m.g, Ciclev10017437m.g, Ciclev10016177m.g, Ciclev10013733m.g, Ciclev10027190m.g, Ciclev10033520m.g, Ciclev10005941m.g, Ciclev10033911m.g, Ciclev10014248m.g, Ciclev10024327m.g, Ciclev10024458m.g, Ciclev10017076m.g, Ciclev10008969m.g, Ciclev10025894m.g, Ciclev10004430m.g, Ciclev10023855m.g, Ciclev10028673m.g, Ciclev10010631m.g, Ciclev10031677m.g, Ciclev10032743m.g, Ciclev10000022m.g, Ciclev10019330m.g, Ciclev10017262m.g,
Ciclev10020959m.g, Ciclev10009319m.g, Ciclev10033500m.g, Ciclev10025244m.g, Ciclev10033529m.g, Ciclev10007864m.g, Ciclev10033524m.g, Ciclev10004106m.g, Ciclev10024998m.g, Ciclev10018187m.g, Ciclev10024699m.g, Ciclev10029668m.g, Ciclev10028120m.g, Ciclev10002890m.g, Ciclev10020309m.g, Ciclev10033681m.g, Ciclev10010008m.g, Ciclev10003404m.g, Ciclev10019067m.g, Ciclev10024591m.g, Ciclev10017466m.g, Ciclev10004706m.g, Ciclev10000263m.g, Ciclev10031049m.g, Ciclev10001939m.g,
Ciclev10003575m.g, Ciclev10025699m.g, Ciclev10031594m.g, Ciclev10030188m.g, Ciclev10004081m.g, Ciclev10007883m.g, Ciclev10006293m.g, Ciclev10014547m.g, Ciclev10024582m.g, Ciclev10006167m.g, Ciclev10032268m.g, Ciclev10023567m.g, Ciclev10032507m.g, Ciclev10016172m.g, Ciclev10021039m.g, Ciclev10030207m.g, Ciclev10004011m.g, Ciclev10006478m.g, Ciclev10031923m.g, Ciclev10033539m.g, Ciclev10019292m.g, Ciclev10022742m.g, Ciclev10025622m.g, Ciclev10019533m.g, Ciclev10025928m.g,
Ciclev10010451m.g, Ciclev10001338m.g, Ciclev10010289m.g, Ciclev10028125m.g, Ciclev10000450m.g, Ciclev10033314m.g, Ciclev10025417m.g, Ciclev10010323m.g, Ciclev10003297m.g, Ciclev10022148m.g, Ciclev10018525m.g, Ciclev10033772m.g, Ciclev10033088m.g, Ciclev10005894m.g, Ciclev10009395m.g, Ciclev10024145m.g, Ciclev10033055m.g, Ciclev10030465m.g, Ciclev10033615m.g, Ciclev10020450m.g, Ciclev10025268m.g, Ciclev10009498m.g, Ciclev10030461m.g, Ciclev10026677m.g, Ciclev10023818m.g,
Ciclev10009310m.g, Ciclev10031081m.g, Ciclev10031955m.g, Ciclev10004798m.g, Ciclev10004153m.g, Ciclev10003621m.g, Ciclev10015130m.g, Ciclev10032611m.g, Ciclev10009448m.g, Ciclev10007268m.g, Ciclev10015096m.g, Ciclev10023956m.g, Ciclev10022762m.g, Ciclev10021128m.g, Ciclev10018477m.g, Ciclev10030362m.g, Ciclev10008288m.g, Ciclev10026193m.g, Ciclev10011153m.g, Ciclev10003339m.g, Ciclev10000344m.g, Ciclev10007699m.g, Ciclev10025825m.g, Ciclev10023005m.g, Ciclev10007668m.g,
Ciclev10026999m.g, Ciclev10013288m.g, Ciclev10002108m.g, Ciclev10024181m.g, Ciclev10007155m.g, Ciclev10003530m.g, Ciclev10020940m.g, Ciclev10015184m.g, Ciclev10031476m.g, Ciclev10014153m.g, Ciclev10018883m.g, Ciclev10017195m.g, Ciclev10014172m.g, Ciclev10022133m.g, Ciclev10032998m.g, Ciclev10017273m.g, Ciclev10008561m.g, Ciclev10028041m.g, Ciclev10033206m.g, Ciclev10019148m.g, Ciclev10017599m.g, Ciclev10031468m.g, Ciclev10027315m.g, Ciclev10023333m.g, Ciclev10024254m.g,
Ciclev10003190m.g, Ciclev10009295m.g, Ciclev10016247m.g, Ciclev10029815m.g, Ciclev10003313m.g, Ciclev10007345m.g, Ciclev10027680m.g, Ciclev10013990m.g, Ciclev10031990m.g, Ciclev10006140m.g, Ciclev10000375m.g, Ciclev10002333m.g, Ciclev10014876m.g, Ciclev10026291m.g, Ciclev10016926m.g, Ciclev10010522m.g, Ciclev10013477m.g, Ciclev10007470m.g, Ciclev10025341m.g, Ciclev10013541m.g, Ciclev10023736m.g, Ciclev10021940m.g, Ciclev10003531m.g, Ciclev10033712m.g, Ciclev10009260m.g,
Ciclev10010578m.g, Ciclev10024541m.g, Ciclev10012313m.g, Ciclev10010146m.g, Ciclev10033364m.g, Ciclev10023329m.g, Ciclev10033675m.g, Ciclev10021945m.g, Ciclev10022348m.g, Ciclev10003332m.g, Ciclev10014450m.g, Ciclev10015630m.g, Ciclev10029958m.g, Ciclev10015110m.g, Ciclev10020024m.g, Ciclev10033227m.g, Ciclev10019178m.g, Ciclev10023922m.g, Ciclev10006521m.g, Ciclev10024740m.g, Ciclev10009970m.g, Ciclev10033635m.g, Ciclev10005123m.g, Ciclev10012335m.g, Ciclev10021819m.g,
Ciclev10033608m.g, Ciclev10028241m.g, Ciclev10007604m.g, Ciclev10007376m.g, Ciclev10025103m.g, Ciclev10003185m.g, Ciclev10004167m.g, Ciclev10013960m.g, Ciclev10015165m.g, Ciclev10027479m.g, Ciclev10008116m.g, Ciclev10017915m.g, Ciclev10015901m.g, Ciclev10012736m.g, Ciclev10024939m.g, Ciclev10032390m.g, Ciclev10019760m.g, Ciclev10022042m.g, Ciclev10033479m.g, Ciclev10033324m.g, Ciclev10006856m.g, Ciclev10003630m.g, Ciclev10029649m.g, Ciclev10033190m.g, Ciclev10006145m.g,
Ciclev10011066m.g, Ciclev10006577m.g, Ciclev10023699m.g, Ciclev10029929m.g, Ciclev10007731m.g, Ciclev10010459m.g, Ciclev10007261m.g, Ciclev10000685m.g, Ciclev10014962m.g, Ciclev10010127m.g, Ciclev10020626m.g, Ciclev10026858m.g, Ciclev10024079m.g, Ciclev10030820m.g, Ciclev10018815m.g, Ciclev10001647m.g, Ciclev10021316m.g, Ciclev10015114m.g, Ciclev10016126m.g, Ciclev10012465m.g, Ciclev10014203m.g, Ciclev10013886m.g, Ciclev10033726m.g, Ciclev10023303m.g, Ciclev10026409m.g,
Ciclev10012810m.g, Ciclev10009550m.g, Ciclev10019520m.g, Ciclev10000421m.g, Ciclev10006241m.g, Ciclev10025214m.g, Ciclev10003568m.g, Ciclev10005105m.g, Ciclev10031334m.g, Ciclev10031891m.g, Ciclev10009083m.g, Ciclev10001334m.g, Ciclev10028175m.g, Ciclev10017778m.g, Ciclev10014224m.g, Ciclev10032636m.g, Ciclev10010896m.g, Ciclev10013498m.g, Ciclev10004277m.g, Ciclev10002211m.g, Ciclev10027644m.g, Ciclev10005335m.g, Ciclev10028858m.g, Ciclev10022867m.g, Ciclev10001154m.g,
Ciclev10030487m.g, Ciclev10005329m.g, Ciclev10027466m.g, Ciclev10026534m.g, Ciclev10019961m.g, Ciclev10027715m.g, Ciclev10008825m.g, Ciclev10009986m.g, Ciclev10033280m.g, Ciclev10004499m.g, Ciclev10018581m.g, Ciclev10003693m.g, Ciclev10032065m.g, Ciclev10010049m.g, Ciclev10009500m.g, Ciclev10011088m.g, Ciclev10007676m.g, Ciclev10006039m.g, Ciclev10011513m.g, Ciclev10023045m.g, Ciclev10033657m.g, Ciclev10024182m.g, Ciclev10006867m.g, Ciclev10029636m.g, Ciclev10014083m.g,
Ciclev10023803m.g, Ciclev10019919m.g, Ciclev10030567m.g, Ciclev10023744m.g, Ciclev10033174m.g, Ciclev10026850m.g, Ciclev10032162m.g, Ciclev10003052m.g, Ciclev10013944m.g, Ciclev10019438m.g, Ciclev10030342m.g, Ciclev10025347m.g, Ciclev10014681m.g, Ciclev10018428m.g, Ciclev10025211m.g, Ciclev10026612m.g, Ciclev10013411m.g, Ciclev10000093m.g, Ciclev10009863m.g, Ciclev10003346m.g, Ciclev10008878m.g, Ciclev10008210m.g, Ciclev10013758m.g, Ciclev10015500m.g, Ciclev10027580m.g,
Ciclev10017613m.g, Ciclev10027326m.g, Ciclev10018759m.g, Ciclev10024839m.g, Ciclev10024729m.g, Ciclev10022935m.g, Ciclev10009079m.g, Ciclev10031247m.g, Ciclev10026788m.g, Ciclev10015398m.g, Ciclev10002801m.g, Ciclev10016120m.g, Ciclev10019852m.g, Ciclev10017565m.g, Ciclev10024227m.g, Ciclev10004308m.g, Ciclev10007788m.g, Ciclev10014778m.g, Ciclev10020415m.g, Ciclev10020505m.g, Ciclev10032633m.g, Ciclev10014713m.g, Ciclev10010125m.g, Ciclev10026826m.g, Ciclev10005026m.g,
Ciclev10026576m.g, Ciclev10015755m.g, Ciclev10023935m.g, Ciclev10031994m.g, Ciclev10017596m.g, Ciclev10003997m.g, Ciclev10018741m.g, Ciclev10023729m.g, Ciclev10012682m.g, Ciclev10033651m.g, Ciclev10004203m.g, Ciclev10000175m.g, Ciclev10010606m.g, Ciclev10020704m.g, Ciclev10003203m.g, Ciclev10027216m.g, Ciclev10019806m.g, Ciclev10033338m.g, Ciclev10024566m.g, Ciclev10023800m.g, Ciclev10006239m.g, Ciclev10008156m.g, Ciclev10013653m.g, Ciclev10003088m.g, Ciclev10029705m.g,
Ciclev10001037m.g, Ciclev10033895m.g, Ciclev10025428m.g, Ciclev10018858m.g, Ciclev10015851m.g, Ciclev10020460m.g, Ciclev10025217m.g, Ciclev10030570m.g, Ciclev10019391m.g, Ciclev10023365m.g, Ciclev10001116m.g, Ciclev10007550m.g, Ciclev10031602m.g, Ciclev10010438m.g, Ciclev10027755m.g, Ciclev10033700m.g, Ciclev10019250m.g, Ciclev10022720m.g, Ciclev10024365m.g, Ciclev10017418m.g, Ciclev10017843m.g, Ciclev10007030m.g, Ciclev10019145m.g, Ciclev10029448m.g, Ciclev10023282m.g,
Ciclev10012534m.g, Ciclev10023583m.g, Ciclev10021922m.g, Ciclev10005073m.g, Ciclev10024374m.g, Ciclev10018876m.g, Ciclev10030832m.g, Ciclev10020141m.g, Ciclev10023401m.g, Ciclev10009524m.g, Ciclev10016863m.g, Ciclev10006545m.g, Ciclev10012641m.g, Ciclev10028824m.g, Ciclev10013803m.g, Ciclev10018018m.g, Ciclev10032872m.g, Ciclev10027368m.g, Ciclev10020170m.g, Ciclev10000347m.g, Ciclev10021143m.g, Ciclev10002089m.g, Ciclev10007132m.g, Ciclev10012630m.g, Ciclev10021576m.g,
Ciclev10029627m.g, Ciclev10023878m.g, Ciclev10000889m.g, Ciclev10024377m.g, Ciclev10017544m.g, Ciclev10003114m.g, Ciclev10022955m.g, Ciclev10011401m.g, Ciclev10015323m.g, Ciclev10004328m.g, Ciclev10003350m.g, Ciclev10032637m.g, Ciclev10032618m.g, Ciclev10010139m.g, Ciclev10009241m.g, Ciclev10022728m.g, Ciclev10011712m.g, Ciclev10019541m.g, Ciclev10010445m.g, Ciclev10010266m.g, Ciclev10016576m.g, Ciclev10019218m.g, Ciclev10021073m.g, Ciclev10027204m.g, Ciclev10000945m.g
